Biosynthesis of siderophore group nonribosomal peptides - Granulicella mallensis
KEGG pathway gma01053
Organism: Granulicella mallensis (Prokaryotes > Bacteria > Acidobacteriota > Granulicella)
Projected from a reference pathway through KEGG orthologs, so not all of it need apply to this organism.
Class: Metabolism > Metabolism of terpenoids and polyketides

[Reactions]
  2,3-Dihydroxybenzoate => Enterochelin. 6 ATP + 3 2,3-Dihydroxybenzoate + 3 L-Serine <=> Enterochelin + 6 AMP + 6 Diphosphate (R07644, EC 6.3.2.14). Catalysed by L-serine---[L-seryl-carrier protein] ligase: AciX8_4053.

[Compounds on the reference map, across all species]
2,3-Dihydroxybenzoate; Chorismate; Salicylate; Isochorismate; (2S,3S)-2,3-Dihydro-2,3-dihydroxybenzoate; Enterochelin; Vibriobactin; Pyochelin; Yersiniabactin; Mycobactin S; Corynebactin; Myxochelin A; Myxochelin B

[Related pathways]
  Phenylalanine, tyrosine and tryptophan biosynthesis
